Malonyl-CoA biosynthesis in Acidiphilium rubrum

Class: Lipid metabolism. Proteins placed by automatic annotation (unreviewed entries).

Sub-pathway: malonyl-CoA from acetyl-CoA
Step 1 of 1: biotin carboxylase (EC 6.3.4.14). Genes: SAMN05421828_10266 (A0A8G2CHY7)
  N(6)-biotinyl-L-lysyl-[protein] + hydrogencarbonate + ATP = N(6)-carboxybiotinyl-L-lysyl-[protein] + ADP + phosphate + H(+) [RHEA:13501]
Step 1 of 1: acetyl-CoA carboxytransferase (EC 2.1.3.15). Genes: accA (SAMN05421828_102130, A0A8G2CJ70), accD (SAMN05421828_13323, A0A8G2CNH9)
  N(6)-carboxybiotinyl-L-lysyl-[protein] + acetyl-CoA = N(6)-biotinyl-L-lysyl-[protein] + malonyl-CoA [RHEA:54728]
